Pentose phosphate pathway in Parvimonas micra

Class: Carbohydrate degradation. Proteins placed by automatic annotation (unreviewed entries).

Sub-pathway: D-glyceraldehyde 3-phosphate and beta-D-fructose 6-phosphate from D-ribose 5-phosphate and D-xylulose 5-phosphate (non-oxidative stage)
Step 2 of 3: transaldolase (EC 2.2.1.2). Genes: tal (NW74_07310, A0A0B4S3M3)
  D-sedoheptulose 7-phosphate + D-glyceraldehyde 3-phosphate = D-erythrose 4-phosphate + beta-D-fructose 6-phosphate [RHEA:17053]
